# Amino sugar and nucleotide sugar metabolism - Pseudoalteromonas distincta
KEGG pathway pdv00520
Organism: Pseudoalteromonas distincta (Prokaryotes > Bacteria > other Gammaproteobacteria > Pseudoalteromonas)
Genes are placed on KEGG's reference pathway by orthology. The organism may not use every step.
Class: Metabolism > Glycan biosynthesis and metabolism

[UDP-MurNAc biosynthesis, Fru-6P => UDP-MurNAc (module M00995, complete in this genome)]
(1) D-Fructose 6-phosphate => D-Glucosamine 6-phosphate. L-Glutamine + D-Fructose 6-phosphate <=> L-Glutamate + D-Glucosamine 6-phosphate (R00768, EC 2.6.1.16). Catalysed by glutamine---fructose-6-phosphate transaminase (isomerizing): glmS (FFU37_15300).
(2) D-Glucosamine 6-phosphate <=> alpha-D-Glucosamine 1-phosphate. alpha-D-Glucosamine 1-phosphate <=> D-Glucosamine 6-phosphate (R02060, EC 5.4.2.10). Catalysed by phosphoglucosamine mutase: glmM (FFU37_03595).
(3) alpha-D-Glucosamine 1-phosphate => N-Acetyl-alpha-D-glucosamine 1-phosphate. Acetyl-CoA + alpha-D-Glucosamine 1-phosphate <=> CoA + N-Acetyl-alpha-D-glucosamine 1-phosphate (R05332, EC 2.3.1.157). Catalysed by bifunctional UDP-N-acetylglucosamine pyrophosphorylase / glucosamine-1-phosphate N-acetyltransferase: glmU (FFU37_15345).
(4) N-Acetyl-alpha-D-glucosamine 1-phosphate => UDP-N-acetyl-alpha-D-glucosamine. UTP + N-Acetyl-alpha-D-glucosamine 1-phosphate <=> Diphosphate + UDP-N-acetyl-alpha-D-glucosamine (R00416, EC 2.7.7.23). Catalysed by bifunctional UDP-N-acetylglucosamine pyrophosphorylase / glucosamine-1-phosphate N-acetyltransferase: glmU.
(5) UDP-N-acetyl-alpha-D-glucosamine => UDP-N-acetyl-3-(1-carboxyvinyl)-D-glucosamine. Phosphoenolpyruvate + UDP-N-acetyl-alpha-D-glucosamine <=> UDP-N-acetyl-3-(1-carboxyvinyl)-D-glucosamine + Orthophosphate (R00660, EC 2.5.1.7). Catalysed by UDP-N-acetylglucosamine 1-carboxyvinyltransferase: murA (FFU37_01540).
(6) UDP-N-acetyl-3-(1-carboxyvinyl)-D-glucosamine => UDP-N-acetylmuramate. UDP-N-acetylmuramate + NAD+ <=> UDP-N-acetyl-3-(1-carboxyvinyl)-D-glucosamine + NADH + H+ (R03191, EC 1.3.1.98). Catalysed by UDP-N-acetylmuramate dehydrogenase: murB (FFU37_16070). Alternatively: UDP-N-acetylmuramate + NADP+ <=> UDP-N-acetyl-3-(1-carboxyvinyl)-D-glucosamine + NADPH + H+ (R03192, EC 1.3.1.98). Catalysed by UDP-N-acetylmuramate dehydrogenase: murB.

[UDP-MurNAc biosynthesis, anhMurNAc => UDP-MurNAc (module M00996, complete in this genome)]
(1) 1,6-Anhydro-N-acetyl-beta-muramate => N-Acetylmuramic acid 6-phosphate. ATP + 1,6-Anhydro-N-acetyl-beta-muramate + H2O <=> ADP + N-Acetylmuramic acid 6-phosphate (R12755, EC 2.7.1.170). Catalysed by anhydro-N-acetylmuramic acid kinase: FFU37_17975.
(2) N-Acetylmuramic acid 6-phosphate => N-Acetylmuramate. N-Acetylmuramic acid 6-phosphate + H2O <=> N-Acetylmuramate + Orthophosphate (R11785, EC 3.1.3.105). Catalysed by N-acetyl-D-muramate 6-phosphate phosphatase: FFU37_06290.
(3) N-Acetylmuramate => N-Acetylmuramic acid alpha-1-phosphate. N-Acetylmuramate + ATP <=> N-Acetylmuramic acid alpha-1-phosphate + ADP (R11024, EC 2.7.1.221). Catalysed by N-acetylmuramate 1-kinase: FFU37_01175.
(4) N-Acetylmuramic acid alpha-1-phosphate => UDP-N-acetylmuramate. N-Acetylmuramic acid alpha-1-phosphate + UTP <=> UDP-N-acetylmuramate + Diphosphate (R11025, EC 2.7.7.99). Catalysed by N-acetyl-alpha-D-muramate 1-phosphate uridylyltransferase: FFU37_01180.

[UDP-Glc biosynthesis, Glc => UDP-Glc (module M00549, complete in this genome)]
(1) alpha-D-Glucose => alpha-D-Glucose 6-phosphate. ATP + alpha-D-Glucose <=> ADP + alpha-D-Glucose 6-phosphate (R01786, EC 2.7.1.2). Catalysed by glucokinase: glk (FFU37_05925).
(2) alpha-D-Glucose 6-phosphate <=> D-Glucose 1-phosphate. D-Glucose 1-phosphate <=> alpha-D-Glucose 6-phosphate (R00959, EC 5.4.2.2). Catalysed by phosphoglucomutase: FFU37_07185.
(3) D-Glucose 1-phosphate <=> UDP-glucose. UTP + D-Glucose 1-phosphate <=> Diphosphate + UDP-glucose (R00289, EC 2.7.7.9). Catalysed by UTP--glucose-1-phosphate uridylyltransferase: galU (FFU37_01105), galU (FFU37_02910), galU (FFU37_05390), galU (FFU37_13305).

[GDP-Man biosynthesis, Fru-6P => GDP-Man (module M01000, complete in this genome)]
(1) D-Fructose 6-phosphate <=> D-Mannose 6-phosphate. D-Mannose 6-phosphate <=> D-Fructose 6-phosphate (R00772, EC 5.3.1.8). Catalysed by mannose-1-phosphate guanylyltransferase / mannose-6-phosphate isomerase: FFU37_16040.
(2) D-Mannose 6-phosphate <=> D-Mannose 1-phosphate (R01818, EC 5.4.2.8). Catalysed by phosphomannomutase: FFU37_01005, FFU37_01095.
(3) D-Mannose 1-phosphate <=> GDP-mannose. GTP + D-Mannose 1-phosphate <=> Diphosphate + GDP-mannose (R00885, EC 2.7.7.13). Catalysed by mannose-1-phosphate guanylyltransferase: FFU37_01000, FFU37_01090, FFU37_05440; mannose-1-phosphate guanylyltransferase / mannose-6-phosphate isomerase: FFU37_16040.

[UDP-Gal biosynthesis, Gal => UDP-Gal (module M00554, complete in this genome)]
(1) alpha-D-Galactose => alpha-D-Galactose 1-phosphate. ATP + alpha-D-Galactose <=> ADP + alpha-D-Galactose 1-phosphate (R01092, EC 2.7.1.6). Catalysed by galactokinase: galK (FFU37_16605).
(2) alpha-D-Galactose 1-phosphate <=> UDP-alpha-D-galactose. UDP-glucose + alpha-D-Galactose 1-phosphate <=> D-Glucose 1-phosphate + UDP-alpha-D-galactose (R00955, EC 2.7.7.12). Catalysed by UDPglucose--hexose-1-phosphate uridylyltransferase: FFU37_16610.

[Further reactions]
UDP-glucose => UDP-glucuronate. UDP-glucose + H2O + 2 NAD+ <=> UDP-glucuronate + 2 NADH + 2 H+ (R00286, EC 1.1.1.22). Catalysed by UDPglucose 6-dehydrogenase: FFU37_01115.
UDP-glucose <=> UDP-alpha-D-galactose (R00291, EC 5.1.3.2). Catalysed by UDP-glucose 4-epimerase: galE (FFU37_01250), galE (FFU37_16615).
N-Acetyl-D-glucosamine => N-Acetyl-D-glucosamine 6-phosphate. Protein N(pi)-phospho-L-histidine + N-Acetyl-D-glucosamine <=> Protein histidine + N-Acetyl-D-glucosamine 6-phosphate (R05199, EC 2.7.1.193). Catalysed by sugar PTS system EIIA component: FFU37_05780.
N-Acetyl-D-glucosamine => N-Acetyl-alpha-D-glucosamine 1-phosphate. N-Acetyl-D-glucosamine + ATP <=> N-Acetyl-alpha-D-glucosamine 1-phosphate + ADP (R08968, EC 2.7.1.162, 2.7.1.-). Catalysed by N-acetylmuramate 1-kinase: FFU37_01175.
Chitobiose => N-Acetyl-D-glucosamine. Chitobiose + H2O <=> 2 N-Acetyl-D-glucosamine (R00022, EC 3.2.1.52). Catalysed by beta-N-acetylhexosaminidase: FFU37_17485.
N-Acetylmuramate => N-Acetylmuramic acid 6-phosphate. N-Acetylmuramate + Protein N(pi)-phospho-L-histidine <=> N-Acetylmuramic acid 6-phosphate + Protein histidine (R08559, EC 2.7.1.192). Catalysed by sugar PTS system EIIA component: FFU37_05780.
alpha-D-Glucose 6-phosphate <=> beta-D-Fructose 6-phosphate (R02740, EC 5.3.1.9). Catalysed by glucose-6-phosphate isomerase: FFU37_09225.
alpha-D-Glucose 6-phosphate <=> D-Fructose 6-phosphate (R13199, EC 5.3.1.9). Catalysed by glucose-6-phosphate isomerase: FFU37_09225.
D-Glucose 1-phosphate <=> ADP-glucose. ATP + D-Glucose 1-phosphate <=> Diphosphate + ADP-glucose (R00948, EC 2.7.7.27). Catalysed by glucose-1-phosphate adenylyltransferase: glgC (FFU37_20155).
1,4-beta-D-Xylan => D-Xylose. D-Xylose + 1,4-beta-D-Xylan <=> 1,4-beta-D-Xylan + H2O (R01433, EC 3.2.1.37). Catalysed by xylan 1,4-beta-xylosidase: FFU37_07820.
D-Fructose => D-Fructose 6-phosphate. ATP + D-Fructose <=> ADP + D-Fructose 6-phosphate (R00760, EC 2.7.1.4). Catalysed by fructokinase: FFU37_13255, FFU37_18875, FFU37_18925.
D-Glucose => alpha-D-Glucose 6-phosphate. Protein N(pi)-phospho-L-histidine + D-Glucose <=> Protein histidine + alpha-D-Glucose 6-phosphate (R02738, EC 2.7.1.199). Catalysed by sugar PTS system EIIA component: FFU37_05780.

[Modules complete in this genome]
UDP-Glc biosynthesis, Glc => UDP-Glc (M00549)
UDP-Gal biosynthesis, Gal => UDP-Gal (M00554)
UDP-GlcNAc biosynthesis, prokaryotes, Fru-6P => UDP-GlcNAc (M00909)
UDP-MurNAc biosynthesis, Fru-6P => UDP-MurNAc (M00995)
UDP-MurNAc biosynthesis, anhMurNAc => UDP-MurNAc (M00996)
GDP-Man biosynthesis, Fru-6P => GDP-Man (M01000)
